A KEGG organism pathway
Organism: Bradyrhizobium amphicarpaeae (Prokaryotes > Bacteria > Alphaproteobacteria > Bradyrhizobium)
The steps and any description are KEGG's general ones. This genome's genes are matched to them by orthology.

## Reactions
  2-Chloromaleylacetate => 2-Maleylacetate. 2-Chloromaleylacetate + NADH <=> 2-Maleylacetate + NAD+ + Cl- (R05355, EC 1.3.1.32). Catalysed by maleylacetate reductase: CIT40_11015, CIT40_30485.
  1,3,4,6-Tetrachloro-1,4-cyclohexadiene => 2,4,5-Trichloro-2,5-cyclohexadiene-1-ol. 1,3,4,6-Tetrachloro-1,4-cyclohexadiene + H2O <=> 2,4,5-Trichloro-2,5-cyclohexadiene-1-ol + Hydrochloric acid (R05369, EC 3.8.1.5). Catalysed by haloalkane dehalogenase: CIT40_17175.
  2,4,5-Trichloro-2,5-cyclohexadiene-1-ol => 2,5-Dichloro-2,5-cyclohexadiene-1,4-diol. 2,4,5-Trichloro-2,5-cyclohexadiene-1-ol + H2O <=> 2,5-Dichloro-2,5-cyclohexadiene-1,4-diol + Hydrochloric acid (R05370, EC 3.8.1.5). Catalysed by haloalkane dehalogenase: CIT40_17175.
  Benzene-1,2,4-triol => 2-Maleylacetate. Benzene-1,2,4-triol + Oxygen <=> 2-Maleylacetate (R03891, EC 1.13.11.37). Catalysed by hydroxyquinol 1,2-dioxygenase: CIT40_08495, CIT40_11000.
  2,5-Dichloro-carboxymethylenebut-2-en-4-olide => 2,5-Dichloro-4-oxohex-2-enedioate. 2,5-Dichloro-carboxymethylenebut-2-en-4-olide + H2O <=> 2,5-Dichloro-4-oxohex-2-enedioate (R06835, EC 3.1.1.45). Catalysed by carboxymethylenebutenolidase: CIT40_25940.
  2,5-Dichloro-4-oxohex-2-enedioate => 2-Chloro-3-oxoadipate. 2,5-Dichloro-4-oxohex-2-enedioate + 2 NADH + 2 H+ <=> 2-Chloro-3-oxoadipate + Hydrochloric acid + 2 NAD+ (R06848, EC 1.3.1.32). Catalysed by maleylacetate reductase: CIT40_11015, CIT40_30485.
  Chloroacetic acid => Glycolate. Chloroacetic acid + H2O <=> Glycolate + Hydrochloric acid (R05287, EC 3.8.1.2, 3.8.1.3). Catalysed by 2-haloacid dehalogenase: CIT40_03655, CIT40_14385; haloacetate dehalogenase: CIT40_04010.
  cis-2-Chloro-4-carboxymethylenebut-2-en-1,4-olide => 2-Chloromaleylacetate. cis-2-Chloro-4-carboxymethylenebut-2-en-1,4-olide + H2O <=> 2-Chloromaleylacetate (R05511, EC 3.1.1.45). Catalysed by carboxymethylenebutenolidase: CIT40_25940.
  trans-4-Carboxymethylenebut-2-en-4-olide => 2-Maleylacetate. trans-4-Carboxymethylenebut-2-en-4-olide + H2O <=> 2-Maleylacetate (R06838, EC 3.1.1.45). Catalysed by carboxymethylenebutenolidase: CIT40_25940.
  2,4-Dichlorophenoxyacetate => 2,4-Dichlorophenol. 2,4-Dichlorophenoxyacetate + 2-Oxoglutarate + Oxygen <=> 2,4-Dichlorophenol + Glyoxylate + Succinate + CO2 (R05419, EC 1.14.11.-). Catalysed by 2,4-dichlorophenoxyacetate dioxygenase: CIT40_27625.
  4-Chlorophenoxyacetate => 4-Chlorophenol. 4-Chlorophenoxyacetate + 2-Oxoglutarate + Oxygen <=> 4-Chlorophenol + Glyoxylate + Succinate + CO2 (R05493, EC 1.14.11.-). Catalysed by 2,4-dichlorophenoxyacetate dioxygenase: CIT40_27625.
  cis-4-Carboxymethylenebut-2-en-4-olide => 2-Maleylacetate. cis-4-Carboxymethylenebut-2-en-4-olide + H2O <=> 2-Maleylacetate (R03893, EC 3.1.1.45). Catalysed by carboxymethylenebutenolidase: CIT40_25940.
  3-Chloro-cis,cis-muconate => Protoanemonin. 3-Chloro-cis,cis-muconate <=> Protoanemonin + Hydrochloric acid + CO2 (R05390, EC 5.5.1.1). Catalysed by muconate cycloisomerase: CIT40_29575.
  Protoanemonin => cis-Acetylacrylate. Protoanemonin + H2O <=> cis-Acetylacrylate (R05510, EC 3.1.1.45). Catalysed by carboxymethylenebutenolidase: CIT40_25940.
  4-Chlorocatechol => 5-Chloro-2-hydroxymuconic semialdehyde. 4-Chlorocatechol + Oxygen <=> 5-Chloro-2-hydroxymuconic semialdehyde (R05406, EC 1.13.11.2). Catalysed by catechol 2,3-dioxygenase: CIT40_30360.
  beta-1,2,3,4,5,6-Hexachlorocyclohexane => beta-2,3,4,5,6-Pentachlorocyclohexanol. beta-1,2,3,4,5,6-Hexachlorocyclohexane + H2O <=> beta-2,3,4,5,6-Pentachlorocyclohexanol + Hydrochloric acid (R07669, EC 3.8.1.5). Catalysed by haloalkane dehalogenase: CIT40_17175.
  beta-2,3,4,5,6-Pentachlorocyclohexanol => beta-2,3,5,6-Tetrachloro-1,4-cyclohexanediol. beta-2,3,4,5,6-Pentachlorocyclohexanol + H2O <=> beta-2,3,5,6-Tetrachloro-1,4-cyclohexanediol + Hydrochloric acid (R07670, EC 3.8.1.5). Catalysed by haloalkane dehalogenase: CIT40_17175.
  2,3,5-Trichlorodienelactone => 2,3,5-Trichloromaleylacetate. 2,3,5-Trichlorodienelactone + H2O <=> 2,3,5-Trichloromaleylacetate (R09136, EC 3.1.1.45). Catalysed by carboxymethylenebutenolidase: CIT40_25940.
  2,3,5-Trichloromaleylacetate => 2,4-Dichloro-3-oxoadipate. 2,3,5-Trichloromaleylacetate + 2 NADH + 2 H+ <=> 2,4-Dichloro-3-oxoadipate + 2 NAD+ + Hydrochloric acid (R09137, EC 1.3.1.32). Catalysed by maleylacetate reductase: CIT40_11015, CIT40_30485.
  2,3,5-Trichloromaleylacetate => 2,4-Dichloro-3-oxoadipate. 2,3,5-Trichloromaleylacetate + 2 NADPH + 2 H+ <=> 2,4-Dichloro-3-oxoadipate + 2 NADP+ + Hydrochloric acid (R09138, EC 1.3.1.32). Catalysed by maleylacetate reductase: CIT40_11015, CIT40_30485.

## Compounds on the reference map, across all species
CO2; Succinate; Catechol; Phenol; Glycolate; Hydroquinone; 2-Hydroxymuconate semialdehyde; Benzene; 4-Chlorophenol; 2-Maleylacetate; 4-Chlorocatechol; Pentachlorophenol; 2,4-Dichlorophenol; Benzene-1,2,4-triol; 3,5-Dichlorocatechol; Tetrachlorohydroquinone; 2-Chloro-cis,cis-muconate; 3-Chloro-cis,cis-muconate; 2,4-Dichlorophenoxyacetate; 2,4-Dichloro-cis,cis-muconate; cis-1,2-Dihydrobenzene-1,2-diol; cis-4-Carboxymethylenebut-2-en-4-olide; 2-Chloro-2,5-dihydro-5-oxofuran-2-acetate; cis-2-Chloro-4-carboxymethylenebut-2-en-1,4-olide; trans-2-Chloro-4-carboxymethylenebut-2-en-1,4-olide; 3-Chlorocatechol; 6-Chlorobenzene-1,2,4-triol; 2-Chloromaleylacetate; 1,2,4-Trichlorobenzene; gamma-Pentachlorocyclohexene; 1,3,4,6-Tetrachloro-1,4-cyclohexadiene; 2,4,5-Trichloro-2,5-cyclohexadiene-1-ol; 2,5-Dichloro-2,5-cyclohexadiene-1,4-diol; 2,5-Dichlorohydroquinone; Chlorohydroquinone; 2,5-Dichlorophenol; cis,cis-4-Hydroxymuconic semialdehyde; Chloroacetic acid; beta-1,2,3,4,5,6-Hexachlorocyclohexane; delta-3,4,5,6-Tetrachlorocyclohexene; Chlorobenzene; Lindane; 4-Chlorophenoxyacetate; 5-Chloro-2-hydroxymuconic semialdehyde; Protoanemonin; cis-Acetylacrylate; 1,4-Dichlorobenzene; 3,6-Dichloro-cis-1,2-dihydroxycyclohexa-3,5-diene; 3,6-Dichlorocatechol; 2,5-Dichloro-cis,cis-muconate; 2,6-Dichlorophenol; 2,6-Dichlorohydroquinone; 2,4,6-Trichlorophenol; 2,3,6-Trichlorohydroquinone; 2,4,5-Trichlorophenoxyacetic acid; 2,4,5-Trichlorophenol; 5-Chloro-1,2,4-trihydroxybenzene; 2-Hydroxy-1,4-benzoquinone; 5,6-Dichloro-1,3-cyclohexadiene; 3,4,6-Trichlorocatechol; 3,4,6-Trichloro-cis-1,2-dihydroxycyclohexa-3,5-diene; 2,3,5-Trichloro-cis,cis-muconate; 2,5-Dichloro-carboxymethylenebut-2-en-4-olide; 2,5-Dichloro-4-oxohex-2-enedioate; 2-Chloro-3-oxoadipate; 3-Chloro-cis-1,2-dihydroxycyclohexa-3,5-diene; trans-4-Carboxymethylenebut-2-en-4-olide; 2,4-Dichloroaniline; 4-Chloroaniline; beta-2,3,4,5,6-Pentachlorocyclohexanol; beta-2,3,5,6-Tetrachloro-1,4-cyclohexanediol; 3-Chloro-2-hydroxymuconic semialdehyde; 1,2,3,4-Tetrachlorobenzene; cis-Chlorobenzene dihydrodiol; Tetrachlorocatechol; Tetrachloro-cis,cis-muconate; 2,3,5-Trichlorodienelactone; 2,3,5-Trichloromaleylacetate; 2,4-Dichloro-3-oxoadipate; Chloranil; 2,6-Dichloro-p-benzoquinone; 2,5-Dichloro-p-benzoquinone; 5-Chloro-2-hydroxy-p-benzoquinone

Name of this pathway: Chlorocyclohexane and chlorobenzene degradation - Bradyrhizobium amphicarpaeae
KEGG pathway brq00361
Class: Metabolism > Xenobiotics biodegradation and metabolism

## Related pathways
  Citrate cycle (TCA cycle); Benzoate degradation; Glyoxylate and dicarboxylate metabolism
